One subsystem of Gemmobacter-aquarius (paromita98/RECONSTRUCTION-OF-GENOME-SCALE-METABOLIC-MODEL), a genome-scale metabolic model of Paragemmobacter aquarius: 23 reactions and 9 genes.

1. 2-phospho-D-glycerate hydro-lyase (phosphoenolpyruvate-forming), EC 4.2.1.11
   2-Phospho-D-glycerate <=> H2O + Phosphoenolpyruvate  (cytosol)
   Genes: NZ_CP028918_1_2236791_2238062

2. ATP:pyruvate 2-O-phosphotransferase, EC 2.7.1.40
   H+ + ADP + Phosphoenolpyruvate => Pyruvate + ATP  (cytosol)
   Genes: NZ_CP028918_1_3354688_3356082

3. GTP:pyruvate 2-O-phosphotransferase, EC 2.7.1.40
   H+ + Phosphoenolpyruvate + GDP => Pyruvate + GTP  (cytosol)
   Genes: NZ_CP028918_1_3354688_3356082

4. CTP:pyruvate 2-O-phosphotransferase, EC 2.7.1.40
   H+ + Phosphoenolpyruvate + CDP => Pyruvate + CTP  (cytosol)
   Genes: NZ_CP028918_1_3354688_3356082

5. UTP:pyruvate 2-O-phosphotransferase, EC 2.7.1.40
   H+ + UDP + Phosphoenolpyruvate => Pyruvate + UTP  (cytosol)
   Genes: NZ_CP028918_1_3354688_3356082

6. ITP:pyruvate 2-O-phosphotransferase, EC 2.7.1.40
   H+ + Phosphoenolpyruvate + IDP => Pyruvate + ITP  (cytosol)
   Genes: NZ_CP028918_1_3354688_3356082

7. dATP:pyruvate 2-O-phosphotransferase, EC 2.7.1.40
   H+ + Phosphoenolpyruvate + dADP => Pyruvate + dATP  (cytosol)
   Genes: NZ_CP028918_1_3354688_3356082

8. dGTP:pyruvate 2-O-phosphotransferase, EC 2.7.1.40
   H+ + Phosphoenolpyruvate + dGDP => Pyruvate + dGTP  (cytosol)
   Genes: NZ_CP028918_1_3354688_3356082

9. NTP:pyruvate O2-phosphotransferase, EC 2.7.1.40
   H+ + Phosphoenolpyruvate + NDP => Pyruvate + NTP  (cytosol)
   Genes: NZ_CP028918_1_3354688_3356082

10. ATP:D-fructose 1-phosphotransferase, EC 2.7.1.3
   ATP + D-Fructose => H+ + ADP + D-fructose-1-phosphate  (cytosol)

11. D-Fructose 1-phosphate D-glyceraldehyde-3-phosphate-lyase, EC 4.1.2.13, 4.1.2.7
   D-fructose-1-phosphate <=> Glycerone-phosphate + D-Glyceraldehyde  (cytosol)

12. D-glyceraldehyde-3-phosphate aldose-ketose-isomerase, EC 5.3.1.1
   Glyceraldehyde3-phosphate <=> Glycerone-phosphate  (cytosol)
   Genes: NZ_CP028918_1_1988182_1988919

13. D-fructose-1,6-bisphosphate D-glyceraldehyde-3-phosphate-lyase (glycerone-phosphate-forming), EC 4.1.2.13, 4.1.2.7
   D-fructose-1,6-bisphosphate <=> Glycerone-phosphate + Glyceraldehyde3-phosphate  (cytosol)

14. Sedoheptulose 1,7-bisphosphate D-glyceraldehyde-3-phosphate-lyase, EC 4.1.2.13, 4.1.2.7
   Sedoheptulose 1,7-bisphosphate <=> Glycerone-phosphate + D-Erythrose4-phosphate  (cytosol)

15. beta-D-fructose-1,6-bisphosphate D-glyceraldehyde-3-phosphate-lyase (glycerone-phosphate-forming), EC 4.1.2.13, 4.1.2.7
   1,6-di-O-phosphonato-beta-D-fructofuranose <=> Glycerone-phosphate + Glyceraldehyde3-phosphate  (cytosol)

16. D-Glyceraldehyde-3-phosphate:NAD+ oxidoreductase(phosphorylating), EC 1.2.1.12
   Phosphate + NAD + Glyceraldehyde3-phosphate <=> H+ + NADH + 1,3-Bisphospho-D-glycerate  (cytosol)
   Genes: NZ_CP028918_1_1634859_1633861 or NZ_CP028918_1_1636116_1635121 or NZ_CP028918_1_191652_190681 or NZ_CP028918_1_2988069_2987092

17. ATP:3-phospho-D-glycerate 1-phosphotransferase, EC 2.7.2.3
   ATP + 3-Phosphoglycerate <=> ADP + 1,3-Bisphospho-D-glycerate  (cytosol)
   Genes: NZ_CP028918_1_2244427_2245563

18. ATP:D-glyceraldehyde 3-phosphotransferase, EC 2.7.1.28
   ATP + D-Glyceraldehyde => H+ + ADP + Glyceraldehyde3-phosphate  (cytosol)

19. 2,3-bisphospho-D-glycerate 2-phosphohydrolase, EC 5.4.2.11, 3.1.3.13
   H2O + DPG => Phosphate + 2 H+ + 3-Phosphoglycerate  (cytosol)

20. 2-Phospho-D-glycerate 2,3-phosphomutase, EC 5.4.2.12
   2-Phospho-D-glycerate <=> 3-Phosphoglycerate  (cytosol)
   Genes: NZ_CP028918_1_232862_234373

21. ATP:sedoheptulose 1-phosphotransferase, EC 2.7.1.3
   ATP + Volemulose => ADP + Sedoheptulose 1-phosphate  (cytosol)

22. 3-Phospho-D-erythronate hydro-lyase, EC 4.2.1.11
   3-Phospho-D-erythronate <=> H2O + Phosphoenol-4-deoxy-3-tetrulosonate  (cytosol)
   Genes: NZ_CP028918_1_2236791_2238062

23. ATP:sedoheptulose 1-phosphotransferase, EC 2.7.1.3
   ATP + beta-D-Sedoheptulose => ADP + Sedoheptulose 1-phosphate  (cytosol)

Genes: NZ_CP028918_1_3354688_3356082, NZ_CP028918_1_2236791_2238062, NZ_CP028918_1_1988182_1988919, NZ_CP028918_1_1634859_1633861, NZ_CP028918_1_1636116_1635121, NZ_CP028918_1_191652_190681, NZ_CP028918_1_2988069_2987092, NZ_CP028918_1_2244427_2245563, NZ_CP028918_1_232862_234373

Subsystem: PWY-8404